Organism: Pedobacter ginsengisoli. Proteins placed by automatic annotation (unreviewed entries).

Member: acyl phosphate:glycerol-3-phosphate acyltransferase (EC 2.3.1.275). Genes: plsY (CPT03_00410, A0A2D1U0K6)
  an acyl phosphate + sn-glycerol 3-phosphate = a 1-acyl-sn-glycero-3-phosphate + phosphate [RHEA:34075]
Member: phosphate acyltransferase (EC 2.3.1.274). Genes: plsX (CPT03_16180, A0A2D1U8L4)
  a fatty acyl-[ACP] + phosphate = an acyl phosphate + holo-[ACP] [RHEA:42292]

Pathway: phospholipid metabolism (lipid metabolism) in Pedobacter ginsengisoli.
